Organism: Nicotiana tabacum
Source: PlantRegMap

Genes with the motif in their promoter (963):
LOC107758942, LOC107759007, LOC107759150, LOC107759152, LOC107759245, LOC107759268, LOC107759391, LOC107759457, LOC107759501, LOC107759562, LOC107759616, LOC107759891, LOC107759971, LOC107759986, LOC107760060, LOC107760149, LOC107760234, LOC107760316, LOC107760386, LOC107760412, LOC107760496, LOC107760626, LOC107760725, LOC107760942, LOC107760999,
LOC107761024, LOC107761035, LOC107761037, LOC107761245, LOC107761481, LOC107761503, LOC107761519, LOC107761524, LOC107761532, LOC107761628, LOC107761642, LOC107761695, LOC107761706, LOC107761810, LOC107761817, LOC107761885, LOC107761959, LOC107761991, LOC107762125, LOC107762174, LOC107762193, LOC107762194, LOC107762237, LOC107762308, LOC107762360,
LOC107762476, LOC107762565, LOC107762593, LOC107762632, LOC107762803, LOC107762948, LOC107763011, LOC107763014, LOC107763176, LOC107763218, LOC107763698, LOC107763773, LOC107763778, LOC107763786, LOC107763991, LOC107764209, LOC107764235, LOC107764285, LOC107764369, LOC107764384, LOC107764546, LOC107764661, LOC107764843, LOC107765075, LOC107765244,
LOC107765254, LOC107765261, LOC107765275, LOC107765372, LOC107765391, LOC107765433, LOC107765519, LOC107765606, LOC107765627, LOC107765654, LOC107765656, LOC107765657, LOC107765677, LOC107765682, LOC107765744, LOC107765752, LOC107765764, LOC107765799, LOC107765859, LOC107765866, LOC107765941, LOC107766195, LOC107766339, LOC107766354, LOC107766400,
LOC107766450, LOC107766501, LOC107766565, LOC107766730, LOC107766813, LOC107766983, LOC107767171, LOC107767222, LOC107767338, LOC107767360, LOC107767422, LOC107767426, LOC107767583, LOC107767619, LOC107767856, LOC107767880, LOC107767936, LOC107767937, LOC107768014, LOC107768264, LOC107768367, LOC107768398, LOC107768498, LOC107768598, LOC107768700,
LOC107768710, LOC107768713, LOC107768718, LOC107768811, LOC107768929, LOC107768946, LOC107768988, LOC107769013, LOC107769048, LOC107769062, LOC107769068, LOC107769454, LOC107769508, LOC107769540, LOC107769593, LOC107769617, LOC107769641, LOC107769812, LOC107769859, LOC107769921, LOC107769953, LOC107769999, LOC107770057, LOC107770112, LOC107770167,
LOC107770240, LOC107770314, LOC107770373, LOC107770417, LOC107770441, LOC107770449, LOC107770455, LOC107770584, LOC107770621, LOC107770686, LOC107770713, LOC107770744, LOC107770854, LOC107770870, LOC107770907, LOC107770913, LOC107770966, LOC107771009, LOC107771029, LOC107771032, LOC107771041, LOC107771128, LOC107771188, LOC107771196, LOC107771384,
LOC107771395, LOC107771462, LOC107771499, LOC107771641, LOC107771642, LOC107771706, LOC107771772, LOC107771813, LOC107771833, LOC107771903, LOC107771905, LOC107771907, LOC107771916, LOC107771919, LOC107771936, LOC107772099, LOC107772107, LOC107772181, LOC107772221, LOC107772234, LOC107772584, LOC107772891, LOC107772937, LOC107772967, LOC107773090,
LOC107773159, LOC107773194, LOC107773227, LOC107773334, LOC107773439, LOC107773587, LOC107773731, LOC107773802, LOC107773945, LOC107774054, LOC107774099, LOC107774191, LOC107774361, LOC107774522, LOC107774586, LOC107774748, LOC107774787, LOC107774840, LOC107774955, LOC107775048, LOC107775050, LOC107775073, LOC107775096, LOC107775173, LOC107775316,
LOC107775413, LOC107775507, LOC107775751, LOC107775759, LOC107775886, LOC107776020, LOC107776021, LOC107776042, LOC107776214, LOC107776344, LOC107776447, LOC107776480, LOC107776583, LOC107776671, LOC107776778, LOC107776836, LOC107776973, LOC107777004, LOC107777023, LOC107777164, LOC107777224, LOC107777261, LOC107777300, LOC107777353, LOC107777423,
LOC107777451, LOC107777513, LOC107777547, LOC107777678, LOC107777743, LOC107777755, LOC107777969, LOC107778018, LOC107778019, LOC107778130, LOC107778134, LOC107778137, LOC107778460, LOC107778461, LOC107778464, LOC107778475, LOC107778485, LOC107778493, LOC107778509, LOC107778552, LOC107778747, LOC107778783, LOC107778820, LOC107778851, LOC107778857,
LOC107778893, LOC107778953, LOC107778993, LOC107779019, LOC107779087, LOC107779149, LOC107779339, LOC107779480, LOC107779526, LOC107779866, LOC107780004, LOC107780055, LOC107780058, LOC107780072, LOC107780089, LOC107780111, LOC107780227, LOC107780272, LOC107780363, LOC107780508, LOC107780551, LOC107780623, LOC107780839, LOC107780868, LOC107780881,
LOC107780948, LOC107780982, LOC107781036, LOC107781080, LOC107781101, LOC107781236, LOC107781384, LOC107781467, LOC107781616, LOC107781808, LOC107781837, LOC107782062, LOC107782185, LOC107782262, LOC107782298, LOC107782303, LOC107782347, LOC107782512, LOC107782571, LOC107782646, LOC107782717, LOC107782837, LOC107782951, LOC107782956, LOC107782984,
LOC107783086, LOC107783503, LOC107783553, LOC107783642, LOC107783706, LOC107783808, LOC107783851, LOC107783915, LOC107783919, LOC107783933, LOC107784121, LOC107784154, LOC107784404, LOC107784516, LOC107784668, LOC107784676, LOC107784761, LOC107784818, LOC107784852, LOC107785046, LOC107785105, LOC107785173, LOC107785177, LOC107785234, LOC107785320,
LOC107785378, LOC107785413, LOC107785596, LOC107785599, LOC107785646, LOC107785793, LOC107785824, LOC107785831, LOC107785832, LOC107786225, LOC107786305, LOC107786328, LOC107786355, LOC107786481, LOC107786503, LOC107786555, LOC107786567, LOC107786602, LOC107786641, LOC107786825, LOC107786826, LOC107786997, LOC107787020, LOC107787191, LOC107787329,
LOC107787369, LOC107787370, LOC107787420, LOC107787483, LOC107787515, LOC107787712, LOC107787811, LOC107787813, LOC107787853, LOC107787931, LOC107788029, LOC107788086, LOC107788164, LOC107788283, LOC107788301, LOC107788366, LOC107788511, LOC107788520, LOC107788559, LOC107788631, LOC107788675, LOC107788753, LOC107788759, LOC107788844, LOC107788928,
LOC107788963, LOC107789007, LOC107789092, LOC107789181, LOC107789198, LOC107789434, LOC107789512, LOC107789514, LOC107789591, LOC107789613, LOC107789631, LOC107789666, LOC107789694, LOC107789699, LOC107789807, LOC107790017, LOC107790088, LOC107790090, LOC107790110, LOC107790193, LOC107790223, LOC107790296, LOC107790374, LOC107790437, LOC107790580,
LOC107790591, LOC107790594, LOC107790883, LOC107790981, LOC107791003, LOC107791120, LOC107791253, LOC107791260, LOC107791379, LOC107791523, LOC107791551, LOC107791682, LOC107791721, LOC107791792, LOC107791842, LOC107791956, LOC107792037, LOC107792166, LOC107792185, LOC107792692, LOC107792808, LOC107792827, LOC107792874, LOC107793010, LOC107793039,
LOC107793129, LOC107793167, LOC107793200, LOC107793209, LOC107793238, LOC107793469, LOC107793552, LOC107793566, LOC107793596, LOC107793611, LOC107793680, LOC107793858, LOC107793859, LOC107793886, LOC107794065, LOC107794294, LOC107794301, LOC107794335, LOC107794377, LOC107794387, LOC107794432, LOC107794500, LOC107794507, LOC107794608, LOC107794739,
LOC107794741, LOC107794759, LOC107794842, LOC107794928, LOC107795175, LOC107795222, LOC107795239, LOC107795294, LOC107795590, LOC107795659, LOC107795808, LOC107795850, LOC107795859, LOC107795870, LOC107796235, LOC107796343, LOC107796408, LOC107796463, LOC107796586, LOC107796708, LOC107796865, LOC107796928, LOC107796946, LOC107797009, LOC107797022,
LOC107797032, LOC107797063, LOC107797130, LOC107797197, LOC107797262, LOC107797295, LOC107797348, LOC107797413, LOC107797438, LOC107797727, LOC107797732, LOC107797994, LOC107798112, LOC107798178, LOC107798180, LOC107798295, LOC107798433, LOC107798612, LOC107798713, LOC107798733, LOC107798834, LOC107798889, LOC107798974, LOC107799022, LOC107799025,
LOC107799048, LOC107799347, LOC107799383, LOC107799389, LOC107799392, LOC107799527, LOC107799636, LOC107799652, LOC107799678, LOC107799714, LOC107799807, LOC107799876, LOC107799894, LOC107799946, LOC107800024, LOC107800284, LOC107800377, LOC107800411, LOC107800681, LOC107800719, LOC107800726, LOC107800850, LOC107800948, LOC107801029, LOC107801041,
LOC107801189, LOC107801228, LOC107801237, LOC107801246, LOC107801395, LOC107801557, LOC107801625, LOC107801678, LOC107801691, LOC107801783, LOC107801859, LOC107801900, LOC107801915, LOC107801962, LOC107801980, LOC107801999, LOC107802065, LOC107802116, LOC107802182, LOC107802288, LOC107802390, LOC107802448, LOC107802468, LOC107802475, LOC107802614,
LOC107802647, LOC107802666, LOC107802713, LOC107802766, LOC107802887, LOC107802955, LOC107803210, LOC107803350, LOC107803397, LOC107803427, LOC107803678, LOC107803864, LOC107804109, LOC107804163, LOC107804245, LOC107804302, LOC107804330, LOC107804380, LOC107804465, LOC107804527, LOC107804645, LOC107804646, LOC107804745, LOC107804787, LOC107804828,
LOC107804842, LOC107804873, LOC107804911, LOC107804929, LOC107804953, LOC107804961, LOC107805035, LOC107805180, LOC107805185, LOC107805231, LOC107805280, LOC107805360, LOC107805364, LOC107805541, LOC107805669, LOC107806082, LOC107806172, LOC107806206, LOC107806259, LOC107806316, LOC107806352, LOC107806370, LOC107806534, LOC107806714, LOC107806754,
LOC107806815, LOC107806845, LOC107807066, LOC107807114, LOC107807115, LOC107807141, LOC107807425, LOC107807605, LOC107807612, LOC107807631, LOC107807657, LOC107807752, LOC107807837, LOC107807911, LOC107807913, LOC107807933, LOC107807938, LOC107807955, LOC107807966, LOC107808031, LOC107808258, LOC107808279, LOC107808302, LOC107808546, LOC107808615,
LOC107808652, LOC107808732, LOC107808783, LOC107808828, LOC107808867, LOC107808998, LOC107809009, LOC107809044, LOC107809062, LOC107809091, LOC107809190, LOC107809267, LOC107809295, LOC107809462, LOC107809647, LOC107809737, LOC107809794, LOC107809939, LOC107809942, LOC107810047, LOC107810100, LOC107810285, LOC107810336, LOC107810385, LOC107810422,
LOC107810466, LOC107810546, LOC107810552, LOC107810674, LOC107810836, LOC107810893, LOC107810921, LOC107810941, LOC107810975, LOC107811019, LOC107811130, LOC107811220, LOC107811633, LOC107811676, LOC107811677, LOC107811811, LOC107811945, LOC107811994, LOC107812059, LOC107812074, LOC107812083, LOC107812131, LOC107812151, LOC107812216, LOC107812262,
LOC107812647, LOC107812686, LOC107812847, LOC107812892, LOC107812919, LOC107812998, LOC107813004, LOC107813017, LOC107813073, LOC107813095, LOC107813146, LOC107813342, LOC107813443, LOC107813673, LOC107813730, LOC107813744, LOC107813976, LOC107814106, LOC107814412, LOC107814439, LOC107814610, LOC107814625, LOC107814773, LOC107814803, LOC107814836,
LOC107814898, LOC107814903, LOC107814911, LOC107814920, LOC107814923, LOC107815031, LOC107815179, LOC107815443, LOC107815566, LOC107815607, LOC107815630, LOC107815770, LOC107815980, LOC107815991, LOC107816079, LOC107816116, LOC107816143, LOC107816269, LOC107816285, LOC107816347, LOC107816597, LOC107816641, LOC107816662, LOC107816782, LOC107816912,
LOC107817081, LOC107817154, LOC107817186, LOC107817227, LOC107817447, LOC107817451, LOC107817559, LOC107817731, LOC107817874, LOC107817900, LOC107817982, LOC107818009, LOC107818019, LOC107818069, LOC107818143, LOC107818188, LOC107818225, LOC107818254, LOC107818277, LOC107818310, LOC107818426, LOC107818503, LOC107818522, LOC107818640, LOC107818709,
LOC107818746, LOC107818859, LOC107818865, LOC107818975, LOC107818977, LOC107819176, LOC107819220, LOC107819240, LOC107819291, LOC107819358, LOC107819369, LOC107819422, LOC107819489, LOC107819529, LOC107819676, LOC107819843, LOC107819860, LOC107820162, LOC107820232, LOC107820284, LOC107820421, LOC107820569, LOC107820657, LOC107820691, LOC107820715,
LOC107820762, LOC107820817, LOC107820845, LOC107821027, LOC107821119, LOC107821129, LOC107821145, LOC107821294, LOC107821371, LOC107821536, LOC107821678, LOC107821686, LOC107821710, LOC107821746, LOC107821820, LOC107821822, LOC107822011, LOC107822030, LOC107822031, LOC107822035, LOC107822195, LOC107822295, LOC107822328, LOC107822418, LOC107822470,
LOC107822743, LOC107822757, LOC107822923, LOC107822942, LOC107822950, LOC107822968, LOC107822971, LOC107823060, LOC107823115, LOC107823230, LOC107823299, LOC107823333, LOC107823349, LOC107823366, LOC107823429, LOC107823625, LOC107823752, LOC107823796, LOC107823949, LOC107824093, LOC107824169, LOC107824260, LOC107824318, LOC107824408, LOC107824430,
LOC107824475, LOC107824493, LOC107824552, LOC107824611, LOC107824752, LOC107824765, LOC107824804, LOC107824889, LOC107824934, LOC107824936, LOC107825038, LOC107825044, LOC107825070, LOC107825208, LOC107825320, LOC107825329, LOC107825435, LOC107825480, LOC107825481, LOC107825488, LOC107825722, LOC107825778, LOC107825835, LOC107826146, LOC107826166,
LOC107826198, LOC107826250, LOC107826486, LOC107826581, LOC107826583, LOC107826660, LOC107826747, LOC107826756, LOC107826885, LOC107827281, LOC107827318, LOC107827402, LOC107827450, LOC107827747, LOC107827844, LOC107828114, LOC107828275, LOC107828349, LOC107828510, LOC107828644, LOC107828654, LOC107828701, LOC107828778, LOC107828883, LOC107828924,
LOC107828954, LOC107828980, LOC107828995, LOC107829068, LOC107829139, LOC107829356, LOC107829475, LOC107829479, LOC107829572, LOC107829650, LOC107829715, LOC107829787, LOC107829877, LOC107829957, LOC107829978, LOC107829981, LOC107830039, LOC107830043, LOC107830047, LOC107830148, LOC107830450, LOC107830519, LOC107830653, LOC107830916, LOC107830921,
LOC107830968, LOC107831055, LOC107831057, LOC107831063, LOC107831077, LOC107831294, LOC107831363, LOC107831501, LOC107831563, LOC107831881, LOC107831981, LOC107832057, LOC107832091, LOC107832095, LOC107832110, LOC107832157, LOC107832198, LOC107832229, LOC107832338, LOC107832465, LOC107832514, LOC107832525, LOC107832542, LOC107832579, LOC107832634,
LOC107832736, LOC107832796, LOC107832823, LOC107832837, LOC107832848, TRNAC-GCA, TRNAD-GUC, TRNAE-CUC, TRNAH-AUG, TRNAK-CUU, TRNAR-ACG, TRNAS-AGA, trnR

Regulon: LOC107799156 targets
